Organism: Cryobacterium frigoriphilum. Proteins placed by automatic annotation (unreviewed entries).

Sub-pathway: NH(3) and pyruvate from L-alanine
Step 1 of 1: alanine dehydrogenase (EC 1.4.1.1). Genes: ald (E3T55_12595, A0A4R8ZYC4), ald (E3T55_09975, A0A4R9A173)
  L-alanine + NAD(+) + H2O = pyruvate + NH4(+) + NADH + H(+) [RHEA:18405]

Pathway: L-alanine degradation via dehydrogenase pathway (amino-acid degradation) in Cryobacterium frigoriphilum.
